EMBL GEMs Pseudomonas saudiphocaensis 20 BN: Transport, Inner Membrane
Organism: Pseudomonas saudiphocaensis 20 BN
148 reactions and 88 genes.
The model file names no subsystems; reactions are grouped by the subsystem or pathway that their identifiers have in BiGG, VMH, KEGG or MetaCyc, so a group may be only a fragment of its pathway.

reaction | equation | compartment | EC | gene rule | PMID
(S)-Propane-1,2-diol facilitated transport (periplasm) | (S)-Propane-1,2-diol [periplasm] ⇌ (S)-Propane-1,2-diol [cytosol] | several | - | - | -
2-Acyl-sn-glycero-3-phosphoethanolamine (n-C14:0) transporter via facilitated diffusion (periplasm) | 2-Acyl-sn-glycero-3-phosphoethanolamine (n-C14:0) [periplasm] → 2-Acyl-sn-glycero-3-phosphoethanolamine (n-C14:0) [cytosol] | several | - | - | -
2-Acyl-sn-glycero-3-phosphoethanolamine (n-C14:1) transporter via facilitated diffusion (periplasm) | 2-Acyl-sn-glycero-3-phosphoethanolamine (n-C14:1) [periplasm] → 2-Acyl-sn-glycero-3-phosphoethanolamine (n-C14:1) [cytosol] | several | - | - | -
3-hydroxypropionate transport via proton symport (periplasm) | 3-Hydroxypropanoate [cytosol] + H+ [cytosol] → 3-Hydroxypropanoate [periplasm] + H+ [periplasm] | several | - | - | -
4 hydroxyphenylacetate transport in via proton symport periplasm | H+ [periplasm] + 4-Hydroxyphenylacetate [periplasm] → H+ [cytosol] + 4-Hydroxyphenylacetate [cytosol] | several | - | WP_037024587.1 | -
Acetoacetate transport via proton symport  (periplasm) | Acetoacetate [periplasm] + H+ [periplasm] ⇌ Acetoacetate [cytosol] + H+ [cytosol] | several | - | WP_037024917.1 | -
Acetaldehyde reversible transport (periplasm) | Acetaldehyde [periplasm] ⇌ Acetaldehyde [cytosol] | several | - | none (spontaneous) | -
Cisaconitate transport periplasm | Cis-Aconitate [periplasm] → Cis-Aconitate [cytosol] | several | - | - | -
Acetate reversible transport via proton symport (periplasm) | Acetate [periplasm] + H+ [periplasm] ⇌ Acetate [cytosol] + H+ [cytosol] | several | - | WP_037024026.1 | -
Na+/Acetate symport (periplasm) | Acetate [periplasm] + Sodium [periplasm] ⇌ Acetate [cytosol] + Sodium [cytosol] | several | - | WP_037021755.1 or WP_037024026.1 | -
Adenine transport via proton symport (reversible) (periplasm) | Adenine [periplasm] + H+ [periplasm] ⇌ Adenine [cytosol] + H+ [cytosol] | several | - | WP_037024159.1 or WP_037025822.1 or WP_037026700.1 | -
L-alanine transport in via sodium symport (periplasm) | L-Alanine [periplasm] + Sodium [periplasm] → L-Alanine [cytosol] + Sodium [cytosol] | several | - | - | -
L-arabinose transport via proton antiport (periplasm) | L-Arabinose [cytosol] + H+ [periplasm] → H+ [cytosol] + L-Arabinose [periplasm] | several | - | WP_037021689.1 | -
Arsenite efflux via ATP hydrolysis (periplasm) | Arsenite [cytosol] + ATP [cytosol] + H2O [cytosol] → ADP [cytosol] + H+ [cytosol] + Phosphate [cytosol] + Arsenite [periplasm] | several | 3.6.3.16 | WP_037023711.1 | -
Arsenate reversible transport via symport (periplasm) | H+ [periplasm] + Arsenate [periplasm] ⇌ Arsenate [cytosol] + H+ [cytosol] | several | - | - | -
L-aspartate transport via ABC system (periplasm) | ATP [cytosol] + H2O [cytosol] + L-Aspartate [periplasm] → ADP [cytosol] + L-Aspartate [cytosol] + H+ [cytosol] + Phosphate [cytosol] | several | 3.6.3.21 | WP_037026106.1 and WP_037026107.1 and WP_037026109.1 and WP_037026111.1 | -
Butanol transport via proton symport (periplasm) | H+ [periplasm] + Butanol [periplasm] ⇌ H+ [cytosol] + Butanol [cytosol] | several | - | - | -
Butanesulfonate transport via ABC system (periplasm) | ATP [cytosol] + H2O [cytosol] + Butanesulfonate [periplasm] → ADP [cytosol] + Butanesulfonate [cytosol] + H+ [cytosol] + Phosphate [cytosol] | several | - | - | -
Butyrate transport via proton symport, reversible (periplasm) | Butyrate (n-C4:0) [periplasm] + H+ [periplasm] ⇌ Butyrate (n-C4:0) [cytosol] + H+ [cytosol] | several | - | WP_037024026.1 or WP_037024917.1 | -
Butyrate transport via sodium symport (periplasm) | Butyrate (n-C4:0) [periplasm] + Sodium [periplasm] → Butyrate (n-C4:0) [cytosol] + Sodium [cytosol] | several | - | WP_037024026.1 | -
Benzoate transport in via proton symport (periplasm) | H+ [periplasm] + Benzoate [periplasm] → H+ [cytosol] + Benzoate [cytosol] | several | - | WP_037022058.1 | -
Calcium transport via ABC system (periplasm) | ATP [cytosol] + H2O [cytosol] + Calcium [periplasm] → ADP [cytosol] + Calcium [cytosol] + H+ [cytosol] + Phosphate [cytosol] | several | 3.6.3.8 | WP_037026151.1 | -
Cadmium (Cd+2) transport out via proton antiport (periplasm) | Cadmium [cytosol] + H+ [periplasm] + Potassium [periplasm] → H+ [cytosol] + Potassium [cytosol] + Cadmium [periplasm] | several | - | WP_037024377.1 and WP_037024378.1 and WP_037024381.1 and WP_037024384.1 | -
L-Cysteinylglycine (Cys-Gly) transport via ABC system (periplasm) | ATP [cytosol] + H2O [cytosol] + Cys-Gly [periplasm] → ADP [cytosol] + Cys-Gly [cytosol] + H+ [cytosol] + Phosphate [cytosol] | several | - | - | -
Choline transport via proton symport (periplasm) | Choline [periplasm] + H+ [periplasm] → Choline [cytosol] + H+ [cytosol] | several | - | WP_037025314.1 | -
Chitobiose transport via PEP:Pyr PTS (periplasm) | Phosphoenolpyruvate [cytosol] + N,N'-diacetylchitobiose [periplasm] → Diacetylchitobiose-6-phosphate [cytosol] + Pyruvate [cytosol] | several | - | WP_037024616.1 | -
Pyruvate reversible transport via proton symport (periplasm) | H+ [periplasm] + Pyruvate [periplasm] ⇌ H+ [cytosol] + Pyruvate [cytosol] | several | - | WP_037024026.1 | -
Citrate transport out via proton antiport (periplasm) | Citrate [cytosol] + H+ [periplasm] → H+ [cytosol] + Citrate [periplasm] | several | - | - | -
CO2 transporter via diffusion (periplasm) | CO2 [periplasm] ⇌ CO2 [cytosol] | several | - | none (spontaneous) | -
Cobalt transport out via proton antiporter (periplasm) | Co2+ [cytosol] + H+ [periplasm] + Potassium [periplasm] → H+ [cytosol] + Potassium [cytosol] + Co2+ [periplasm] | several | - | WP_037024377.1 and WP_037024378.1 and WP_037024381.1 and WP_037024384.1 | -
Cyanate transport via proton symport (periplasm) | Cyanate [periplasm] + H+ [periplasm] → Cyanate [cytosol] + H+ [cytosol] | several | - | WP_037021758.1 | -
2-dehydro-3-deoxy-D-gluconate transport via proton symport, reversible (periplasm) | 2-Dehydro-3-deoxy-D-gluconate [periplasm] + H+ [periplasm] ⇌ 2-Dehydro-3-deoxy-D-gluconate [cytosol] + H+ [cytosol] | several | - | - | -
D-lactate transport via proton symport (periplasm) | H+ [periplasm] + D-Lactate [periplasm] ⇌ H+ [cytosol] + D-Lactate [cytosol] | several | - | WP_037022822.1 | -
Ethanesulfonate transport via ABC system (periplasm) | ATP [cytosol] + H2O [cytosol] + Ethanesulfonate [periplasm] → ADP [cytosol] + Ethanesulfonate [cytosol] + H+ [cytosol] + Phosphate [cytosol] | several | - | WP_037024926.1 and WP_037024929.1 and WP_037024937.1 | -
Ethanol reversible transport via diffusion (periplasm) | Ethanol [periplasm] ⇌ Ethanol [cytosol] | several | - | none (spontaneous) | -
Fatty-acid--CoA ligase (isobutanoate transport via vectoral Co-A coupling) | ATP [cytosol] + Coenzyme A [cytosol] + H+ [periplasm] + Isobutyrate [periplasm] → AMP [cytosol] + H+ [cytosol] + Diphosphate [cytosol] + Isobutyryl-CoA [cytosol] | several | - | - | -
Formaldehyde transport via diffusion (periplasm) | Formaldehyde [periplasm] ⇌ Formaldehyde [cytosol] | several | - | none (spontaneous) | -
Iron (III) transport via ABC system (GTP) (periplasm) | GTP [cytosol] + H2O [cytosol] + Fe3+ [periplasm] → Fe3+ [cytosol] + GDP [cytosol] + H+ [cytosol] + Phosphate [cytosol] | several | - | WP_037023689.1 | -
Enterochelin transport (secretion) | Enterochelin [cytosol] + H+ [periplasm] → H+ [cytosol] + Enterochelin [periplasm] | several | - | WP_037024947.1 | -
D-fructuronate transport via proton symport, reversible (periplasm) | D-Fructuronate [periplasm] + H+ [periplasm] ⇌ D-Fructuronate [cytosol] + H+ [cytosol] | several | - | - | -
Sn-glycerol-3-phosphocholine transport via ABC system (periplasm) | ATP [cytosol] + H2O [cytosol] + Sn-Glycero-3-phosphocholine [periplasm] → ADP [cytosol] + Sn-Glycero-3-phosphocholine [cytosol] + H+ [cytosol] + Phosphate [cytosol] | several | - | - | -
Sn-glycerol-3-phosphoethanolamine transport via ABC system (periplasm) | ATP [cytosol] + H2O [cytosol] + Sn-Glycero-3-phosphoethanolamine [periplasm] → ADP [cytosol] + Sn-Glycero-3-phosphoethanolamine [cytosol] + H+ [cytosol] + Phosphate [cytosol] | several | - | - | -
Sn-glycerol-3-phosphoglycerol transport via ABC system (periplasm) | ATP [cytosol] + H2O [cytosol] + Glycerophosphoglycerol [periplasm] → ADP [cytosol] + Glycerophosphoglycerol [cytosol] + H+ [cytosol] + Phosphate [cytosol] | several | - | - | -
Sn-glycerol-3-phosphoserine transport via ABC system (periplasm) | ATP [cytosol] + H2O [cytosol] + Glycerophosphoserine [periplasm] → ADP [cytosol] + Glycerophosphoserine [cytosol] + H+ [cytosol] + Phosphate [cytosol] | several | - | - | -
D-galacturonate transport via proton symport, reversible (periplasm) | D-Galacturonate [periplasm] + H+ [periplasm] ⇌ D-Galacturonate [cytosol] + H+ [cytosol] | several | - | WP_037023274.1 | -
D-glucose transport via ABC system (periplasm) | ATP [cytosol] + H2O [cytosol] + D-Glucose [periplasm] → ADP [cytosol] + D-Glucose [cytosol] + H+ [cytosol] + Phosphate [cytosol] | several | 3.6.3.17 | WP_037021938.1 and WP_037021939.1 and WP_037021941.1 and WP_037021943.1 | -
D-gluconate transport via proton symport, reversible (periplasm) | D-Gluconate [periplasm] + H+ [periplasm] ⇌ D-Gluconate [cytosol] + H+ [cytosol] | several | - | WP_037023221.1 | -
D-glucuronate transport via proton symport, reversible (periplasm) | D-Glucuronate [periplasm] + H+ [periplasm] ⇌ D-Glucuronate [cytosol] + H+ [cytosol] | several | - | WP_037023274.1 | -
L-glutamine transport via ABC system (periplasm) | ATP [cytosol] + H2O [cytosol] + L-Glutamine [periplasm] → ADP [cytosol] + L-Glutamine [cytosol] + H+ [cytosol] + Phosphate [cytosol] | several | 3.6.3.21 | (WP_037024843.1 and WP_037024848.1) or (WP_037024840.1 and WP_037024843.1 and WP_037024848.1) | -
L-glutamate transport via ABC system (periplasm) | ATP [cytosol] + H2O [cytosol] + L-Glutamate [periplasm] → ADP [cytosol] + L-Glutamate [cytosol] + H+ [cytosol] + Phosphate [cytosol] | several | 3.6.3.21 | WP_037026106.1 and WP_037026107.1 and WP_037026109.1 and WP_037026111.1 | -
Sn-Glycerol 2-phosphate transport via ABC system (periplasm) | ATP [cytosol] + H2O [cytosol] + Glycerol 2-phosphate [periplasm] → ADP [cytosol] + Glycerol 2-phosphate [cytosol] + H+ [cytosol] + Phosphate [cytosol] | several | - | - | -
Glycolate transport via proton symport, reversible (periplasm) | Glycolate [periplasm] + H+ [periplasm] ⇌ Glycolate [cytosol] + H+ [cytosol] | several | - | WP_037022822.1 | -
Glycolate transport via sodium symport (periplasm) | Glycolate [periplasm] + Sodium [periplasm] → Glycolate [cytosol] + Sodium [cytosol] | several | - | WP_037021755.1 | -
Glycerol transport via channel (periplasm) | Glycerol [cytosol] ⇌ Glycerol [periplasm] | several | - | none (spontaneous) | -
Glutathione export via ABC system (cytoplasm to periplasm) | ATP [cytosol] + Reduced glutathione [cytosol] + H2O [cytosol] → ADP [cytosol] + H+ [cytosol] + Phosphate [cytosol] + Reduced glutathione [periplasm] | several | - | WP_037021778.1 | -
Guanine transport in via proton symport (periplasm) | Guanine [periplasm] + H+ [periplasm] → Guanine [cytosol] + H+ [cytosol] | several | - | WP_037024159.1 | -
H2O transport via diffusion (periplasm) | H2O [periplasm] ⇌ H2O [cytosol] | several | - | none (spontaneous) | -
H2s transport (periplasm) | Hydrogen sulfide [cytosol] → Hydrogen sulfide [periplasm] | several | - | none (spontaneous) | -
Hexanoate transport via proton symport, reversible (periplasm) | H+ [periplasm] + Hexanoate (n-C6:0) [periplasm] ⇌ H+ [cytosol] + Hexanoate (n-C6:0) [cytosol] | several | - | WP_037024917.1 | -
L-histidine transport via ABC system (periplasm) | ATP [cytosol] + H2O [cytosol] + L-Histidine [periplasm] → ADP [cytosol] + H+ [cytosol] + L-Histidine [cytosol] + Phosphate [cytosol] | several | 3.6.3.21 | (WP_037024843.1 and WP_037024848.1) or (WP_037026106.1 and WP_037026107.1 and WP_037026109.1 and WP_037026111.1) | -
L-homoserineserine efflux via proton symport | L-Homoserine [cytosol] + H+ [periplasm] → H+ [cytosol] + L-Homoserine [periplasm] | several | - | WP_037024053.1 or WP_037025432.1 | -
ICITt kt | H+ [periplasm] + Isocitrate [periplasm] ⇌ H+ [cytosol] + Isocitrate [cytosol] | several | - | - | -
L-isoleucine transport via ABC system (periplasm) | ATP [cytosol] + H2O [cytosol] + L-Isoleucine [periplasm] → ADP [cytosol] + H+ [cytosol] + L-Isoleucine [cytosol] + Phosphate [cytosol] | several | - | (WP_037026106.1 and WP_037026107.1 and WP_037026109.1 and WP_037026111.1) or (WP_037023282.1 and WP_037023283.1 and WP_037023284.1 and WP_037023285.1 and WP_037023286.1) | -
L-isoleucine reversible transport via proton symport (periplasm) | H+ [periplasm] + L-Isoleucine [periplasm] ⇌ H+ [cytosol] + L-Isoleucine [cytosol] | several | - | WP_037022695.1 | -
Indole transport via proton symport, irreversible (periplasm) | H+ [cytosol] + Indole [cytosol] → H+ [periplasm] + Indole [periplasm] | several | - | WP_037024072.1 or (WP_037024071.1 and WP_037024072.1) or (WP_037022991.1 and WP_037024072.1 and WP_037026749.1) or (WP_037024071.1 and WP_037024072.1 and WP_037026749.1) | -
Isethionate transport via ABC system (periplasm) | ATP [cytosol] + H2O [cytosol] + Isethionic acid [periplasm] → ADP [cytosol] + H+ [cytosol] + Isethionic acid [cytosol] + Phosphate [cytosol] | several | - | WP_037024926.1 and WP_037024929.1 and WP_037024937.1 | -
Lactose transport via proton aniport (periplasm) | Lactose [cytosol] + H+ [periplasm] → H+ [cytosol] + Lactose [periplasm] | several | - | WP_037021689.1 | -
L-leucine transport via ABC system (periplasm) | ATP [cytosol] + H2O [cytosol] + L-Leucine [periplasm] → ADP [cytosol] + H+ [cytosol] + L-Leucine [cytosol] + Phosphate [cytosol] | several | - | (WP_037026106.1 and WP_037026107.1 and WP_037026109.1 and WP_037026111.1) or (WP_037023282.1 and WP_037023283.1 and WP_037023284.1 and WP_037023285.1 and WP_037023286.1) | -
L-leucine reversible transport via proton symport (periplasm) | H+ [periplasm] + L-Leucine [periplasm] ⇌ H+ [cytosol] + L-Leucine [cytosol] | several | - | WP_037022695.1 | -
L-lactate reversible transport via proton symport (periplasm) | H+ [periplasm] + L-Lactate [periplasm] ⇌ H+ [cytosol] + L-Lactate [cytosol] | several | - | WP_037022822.1 | -
Maltose transport via ABC system (periplasm) | ATP [cytosol] + H2O [cytosol] + Maltose [periplasm] → ADP [cytosol] + H+ [cytosol] + Maltose [cytosol] + Phosphate [cytosol] | several | 3.6.3.19 | - | -
Maltohexaose transport via ABC system (periplasm) | ATP [cytosol] + H2O [cytosol] + Maltohexaose [periplasm] → ADP [cytosol] + H+ [cytosol] + Maltohexaose [cytosol] + Phosphate [cytosol] | several | - | - | -
Methanol reversible transport via diffusion (periplasm) | Methanol [periplasm] ⇌ Methanol [cytosol] | several | - | none (spontaneous) | -
L-methionine transport via ABC system (periplasm) | ATP [cytosol] + H2O [cytosol] + L-Methionine [periplasm] → ADP [cytosol] + H+ [cytosol] + L-Methionine [cytosol] + Phosphate [cytosol] | several | - | (WP_037024697.1 and WP_037024698.1) or (WP_037024695.1 and WP_037024697.1 and WP_037024698.1) or (WP_037026106.1 and WP_037026107.1 and WP_037026109.1 and WP_037026111.1) | -
Methanesulfonate transport via ABC system (periplasm) | ATP [cytosol] + H2O [cytosol] + Methanesulfonate [periplasm] → ADP [cytosol] + H+ [cytosol] + Methanesulfonate [cytosol] + Phosphate [cytosol] | several | - | WP_037024926.1 and WP_037024929.1 and WP_037024937.1 | -
Nickel transport out via antiport (periplasm) | Nickel [cytosol] + H+ [periplasm] + Potassium [periplasm] → H+ [cytosol] + Potassium [cytosol] + Nickel [periplasm] | several | - | WP_037024377.1 and WP_037024378.1 and WP_037024381.1 and WP_037024384.1 | -
NMN permease (periplasm) | NMN [periplasm] → NMN [cytosol] | several | - | WP_037022390.1 | -
Oxalate:Formate antiporter (periplasm) | Formate [cytosol] + Oxalate [periplasm] ⇌ Oxalate [cytosol] + Formate [periplasm] | several | - | - | -
Phosphatidate transport via ABC system (n-C12:0, periplasm) | ATP [cytosol] + H2O [cytosol] + 1,2-didodecanoyl-sn-glycerol 3-phosphate [cytosol] → ADP [cytosol] + H+ [cytosol] + Phosphate [cytosol] + 1,2-didodecanoyl-sn-glycerol 3-phosphate [periplasm] | several | - | WP_037024795.1 | -
Phosphatidate transport via ABC system (n-C14:0, periplasm) | ATP [cytosol] + H2O [cytosol] + 1,2-ditetradecanoyl-sn-glycerol 3-phosphate [cytosol] → ADP [cytosol] + H+ [cytosol] + Phosphate [cytosol] + 1,2-ditetradecanoyl-sn-glycerol 3-phosphate [periplasm] | several | - | WP_037024795.1 | -
Phosphatidate transport via ABC system (n-C14:1, periplasm) | ATP [cytosol] + H2O [cytosol] + 1,2-ditetradec-7-enoyl-sn-glycerol 3-phosphate [cytosol] → ADP [cytosol] + H+ [cytosol] + Phosphate [cytosol] + 1,2-ditetradec-7-enoyl-sn-glycerol 3-phosphate [periplasm] | several | - | WP_037024795.1 | -
Phosphatidate transport via ABC system (n-C16:0, periplasm) | ATP [cytosol] + H2O [cytosol] + 1,2-dihexadecanoyl-sn-glycerol 3-phosphate [cytosol] → ADP [cytosol] + H+ [cytosol] + Phosphate [cytosol] + 1,2-dihexadecanoyl-sn-glycerol 3-phosphate [periplasm] | several | - | WP_037024795.1 | -
Phosphatidate transport via ABC system (n-C16:1, periplasm) | ATP [cytosol] + H2O [cytosol] + 1,2-dihexadec-9-enoyl-sn-glycerol 3-phosphate [cytosol] → ADP [cytosol] + H+ [cytosol] + Phosphate [cytosol] + 1,2-dihexadec-9-enoyl-sn-glycerol 3-phosphate [periplasm] | several | - | WP_037024795.1 | -
Phosphatidate transport via ABC system (n-C18:0, periplasm) | ATP [cytosol] + H2O [cytosol] + 1,2-dioctadecanoyl-sn-glycerol 3-phosphate [cytosol] → ADP [cytosol] + H+ [cytosol] + Phosphate [cytosol] + 1,2-dioctadecanoyl-sn-glycerol 3-phosphate [periplasm] | several | - | WP_037024795.1 | -
Phosphatidate transport via ABC system (n-C18:1, periplasm) | ATP [cytosol] + H2O [cytosol] + 1,2-dioctadec-11-enoyl-sn-glycerol 3-phosphate [cytosol] → ADP [cytosol] + H+ [cytosol] + Phosphate [cytosol] + 1,2-dioctadec-11-enoyl-sn-glycerol 3-phosphate [periplasm] | several | - | WP_037024795.1 | -
Phenylacetic acid transport via sodium symport MSF | Sodium [periplasm] + Phenylacetic acid [periplasm] ⇌ Sodium [cytosol] + Phenylacetic acid [cytosol] | several | - | WP_037021755.1 | -
Phosphatidylethanolamine transport via ABC system (n-C12:0, periplasm) | ATP [cytosol] + H2O [cytosol] + Phosphatidylethanolamine (didodecanoyl, n-C12:0) [cytosol] → ADP [cytosol] + H+ [cytosol] + Phosphate [cytosol] + Phosphatidylethanolamine (didodecanoyl, n-C12:0) [periplasm] | several | - | WP_037023940.1 or WP_037024795.1 | -
Phosphatidylethanolamine transport via ABC system (n-C14:0, periplasm) | ATP [cytosol] + H2O [cytosol] + Phosphatidylethanolamine (ditetradecanoyl, n-C14:0) [cytosol] → ADP [cytosol] + H+ [cytosol] + Phosphate [cytosol] + Phosphatidylethanolamine (ditetradecanoyl, n-C14:0) [periplasm] | several | - | WP_037024795.1 | -
Phosphatidylethanolamine transport via ABC system (n-C14:1, periplasm) | ATP [cytosol] + H2O [cytosol] + Phosphatidylethanolamine (ditetradec-7-enoyl, n-C14:1) [cytosol] → ADP [cytosol] + H+ [cytosol] + Phosphate [cytosol] + Phosphatidylethanolamine (ditetradec-7-enoyl, n-C14:1) [periplasm] | several | - | WP_037024795.1 | -
Phosphatidylethanolamine transport via ABC system (n-C16:0, periplasm) | ATP [cytosol] + H2O [cytosol] + Phosphatidylethanolamine (dihexadecanoyl, n-C16:0) [cytosol] → ADP [cytosol] + H+ [cytosol] + Phosphate [cytosol] + Phosphatidylethanolamine (dihexadecanoyl, n-C16:0) [periplasm] | several | - | WP_037023940.1 or WP_037024795.1 | -
Phosphatidylethanolamine transport via ABC system (n-C16:1, periplasm) | ATP [cytosol] + H2O [cytosol] + Phosphatidylethanolamine (dihexadec-9enoyl, n-C16:1) [cytosol] → ADP [cytosol] + H+ [cytosol] + Phosphate [cytosol] + Phosphatidylethanolamine (dihexadec-9enoyl, n-C16:1) [periplasm] | several | - | WP_037023940.1 or WP_037024795.1 | -
Phosphatidylethanolamine transport via ABC system (n-C18:0, periplasm) | ATP [cytosol] + H2O [cytosol] + Phosphatidylethanolamine (dioctadecanoyl, n-C18:0) [cytosol] → ADP [cytosol] + H+ [cytosol] + Phosphate [cytosol] + Phosphatidylethanolamine (dioctadecanoyl, n-C18:0) [periplasm] | several | - | WP_037023940.1 or WP_037024795.1 | -
Phosphatidylethanolamine transport via ABC system (n-C18:1, periplasm) | ATP [cytosol] + H2O [cytosol] + Phosphatidylethanolamine (dioctadec-11-enoyl, n-C18:1) [cytosol] → ADP [cytosol] + H+ [cytosol] + Phosphate [cytosol] + Phosphatidylethanolamine (dioctadec-11-enoyl, n-C18:1) [periplasm] | several | - | WP_037023940.1 or WP_037024795.1 | -
Phosphatidylglycerol transport via ABC system (n-C12:0, periplasm) | ATP [cytosol] + H2O [cytosol] + Phosphatidylglycerol (didodecanoyl, n-C12:0) [cytosol] → ADP [cytosol] + H+ [cytosol] + Phosphate [cytosol] + Phosphatidylglycerol (didodecanoyl, n-C12:0) [periplasm] | several | - | WP_037024795.1 | -
Phosphatidylglycerol transport via ABC system (n-C14:0, periplasm) | ATP [cytosol] + H2O [cytosol] + Phosphatidylglycerol (ditetradecanoyl, n-C14:0) [cytosol] → ADP [cytosol] + H+ [cytosol] + Phosphate [cytosol] + Phosphatidylglycerol (ditetradecanoyl, n-C14:0) [periplasm] | several | - | WP_037024795.1 | -
Phosphatidylglycerol transport via ABC system (n-C14:1, periplasm) | ATP [cytosol] + H2O [cytosol] + Phosphatidylglycerol (ditetradec-7-enoyl, n-C14:1) [cytosol] → ADP [cytosol] + H+ [cytosol] + Phosphate [cytosol] + Phosphatidylglycerol (ditetradec-7-enoyl, n-C14:1) [periplasm] | several | - | WP_037024795.1 | -
Phosphatidylglycerol transport via ABC system (n-C16:0, periplasm) | ATP [cytosol] + H2O [cytosol] + Phosphatidylglycerol (dihexadecanoyl, n-C16:0) [cytosol] → ADP [cytosol] + H+ [cytosol] + Phosphate [cytosol] + Phosphatidylglycerol (dihexadecanoyl, n-C16:0) [periplasm] | several | - | WP_037024795.1 | -
Phosphatidylglycerol transport via ABC system (n-C16:1, periplasm) | ATP [cytosol] + H2O [cytosol] + Phosphatidylglycerol (dihexadec-9-enoyl, n-C16:1) [cytosol] → ADP [cytosol] + H+ [cytosol] + Phosphate [cytosol] + Phosphatidylglycerol (dihexadec-9-enoyl, n-C16:1) [periplasm] | several | - | WP_037024795.1 | -
Phosphatidylglycerol transport via ABC system (n-C18:0, periplasm) | ATP [cytosol] + H2O [cytosol] + Phosphatidylglycerol (dioctadecanoyl, n-C18:0) [cytosol] → ADP [cytosol] + H+ [cytosol] + Phosphate [cytosol] + Phosphatidylglycerol (dioctadecanoyl, n-C18:0) [periplasm] | several | - | WP_037024795.1 | -
Phosphatidylglycerol transport via ABC system (n-C18:1, periplasm) | ATP [cytosol] + H2O [cytosol] + Phosphatidylglycerol (dioctadec-11-enoyl, n-C18:1) [cytosol] → ADP [cytosol] + H+ [cytosol] + Phosphate [cytosol] + Phosphatidylglycerol (dioctadec-11-enoyl, n-C18:1) [periplasm] | several | - | WP_037024795.1 | -
Phosphatidylglycerophosphate transport via ABC system (n-C12:0, periplasm) | ATP [cytosol] + H2O [cytosol] + Phosphatidylglycerophosphate (didodecanoyl, n-C12:0) [cytosol] → ADP [cytosol] + H+ [cytosol] + Phosphate [cytosol] + Phosphatidylglycerophosphate (didodecanoyl, n-C12:0) [periplasm] | several | - | WP_037023940.1 or WP_037024795.1 | -
Phosphatidylglycerophosphate transport via ABC system (n-C16:0, periplasm) | ATP [cytosol] + H2O [cytosol] + Phosphatidylglycerophosphate (dihexadecanoyl, n-C16:0) [cytosol] → ADP [cytosol] + H+ [cytosol] + Phosphate [cytosol] + Phosphatidylglycerophosphate (dihexadecanoyl, n-C16:0) [periplasm] | several | - | WP_037023940.1 or WP_037024795.1 | -
Phosphatidylglycerophosphate transport via ABC system (n-C16:1, periplasm) | ATP [cytosol] + H2O [cytosol] + Phosphatidylglycerophosphate (dihexadec-9-enoyl, n-C16:1) [cytosol] → ADP [cytosol] + H+ [cytosol] + Phosphate [cytosol] + Phosphatidylglycerophosphate (dihexadec-9-enoyl, n-C16:1) [periplasm] | several | - | WP_037023940.1 or WP_037024795.1 | -
Phosphatidylglycerophosphate transport via ABC system (n-C18:0, periplasm) | ATP [cytosol] + H2O [cytosol] + Phosphatidylglycerophosphate (dioctadecanoyl, n-C18:0) [cytosol] → ADP [cytosol] + H+ [cytosol] + Phosphate [cytosol] + Phosphatidylglycerophosphate (dioctadecanoyl, n-C18:0) [periplasm] | several | - | WP_037023940.1 or WP_037024795.1 | -
Phosphatidylglycerophosphate transport via ABC system (n-C18:1, periplasm) | ATP [cytosol] + H2O [cytosol] + Phosphatidylglycerophosphate (dioctadec-11-enoyl, n-C18:1) [cytosol] → ADP [cytosol] + H+ [cytosol] + Phosphate [cytosol] + Phosphatidylglycerophosphate (dioctadec-11-enoyl, n-C18:1) [periplasm] | several | - | WP_037023940.1 or WP_037024795.1 | -
L-phenylalanine reversible transport via proton symport (periplasm) | H+ [periplasm] + L-Phenylalanine [periplasm] ⇌ H+ [cytosol] + L-Phenylalanine [cytosol] | several | - | WP_037021582.1 or WP_037022429.1 or WP_052114401.1 | -
Phosphate transport in via three Na+ symporter (periplasm) | 3 Sodium [periplasm] + Phosphate [periplasm] → 3 Sodium [cytosol] + Phosphate [cytosol] | several | - | WP_037024149.1 | -
Pantothenate sodium symporter (periplasm) | Sodium [periplasm] + (R)-Pantothenate [periplasm] → Sodium [cytosol] + (R)-Pantothenate [cytosol] | several | - | WP_037021798.1 | -
H+/Propionate symporter (periplasm) | H+ [periplasm] + Propionate (n-C3:0) [periplasm] → H+ [cytosol] + Propionate (n-C3:0) [cytosol] | several | - | WP_037024026.1 | -
Na+/Propionate symporter (periplasm) | Sodium [periplasm] + Propionate (n-C3:0) [periplasm] → Sodium [cytosol] + Propionate (n-C3:0) [cytosol] | several | - | WP_037023501.1 or WP_037024026.1 | -
3-phenylpropionate transport via proton symport, reversible (periplasm) | H+ [periplasm] + Phenylpropanoate [periplasm] ⇌ H+ [cytosol] + Phenylpropanoate [cytosol] | several | - | WP_037023010.1 | -
L-proline transport via ABC system (periplasm) | ATP [cytosol] + H2O [cytosol] + L-Proline [periplasm] → ADP [cytosol] + H+ [cytosol] + Phosphate [cytosol] + L-Proline [cytosol] | several | - | WP_037026106.1 and WP_037026107.1 and WP_037026109.1 and WP_037026111.1 | -
L-Prolinylglycine (Pro-Gly) transport via ABC system (periplasm) | ATP [cytosol] + H2O [cytosol] + L-Prolinylglycine [periplasm] → ADP [cytosol] + H+ [cytosol] + Phosphate [cytosol] + L-Prolinylglycine [cytosol] | several | - | - | -
Na+/Proline-L symporter (periplasm) | Sodium [periplasm] + L-Proline [periplasm] → Sodium [cytosol] + L-Proline [cytosol] | several | - | WP_037023501.1 | -
Putrescine transport via ABC system (periplasm) | ATP [cytosol] + H2O [cytosol] + Putrescine [periplasm] → ADP [cytosol] + H+ [cytosol] + Phosphate [cytosol] + Putrescine [cytosol] | several | 3.6.3.31 | WP_037024153.1 or (WP_037024153.1 and WP_037024154.1 and WP_037024155.1 and WP_037024156.1) or (WP_037024467.1 and WP_037024468.1 and WP_037024470.1 and WP_037024472.1) or (WP_037024467.1 and WP_037024468.1 and WP_037024470.1 and WP_037024474.1) | -
Pyruvate transport via sodium symport | Sodium [periplasm] + Pyruvate [periplasm] → Sodium [cytosol] + Pyruvate [cytosol] | several | - | WP_037024026.1 | -
L-serine via sodium symport (periplasm) | Sodium [periplasm] + L-Serine [periplasm] → Sodium [cytosol] + L-Serine [cytosol] | several | - | WP_037022680.1 | -
Sulfoacetate transport via ABC system (periplasm) | ATP [cytosol] + H2O [cytosol] + Sulfoacetate [periplasm] → ADP [cytosol] + H+ [cytosol] + Phosphate [cytosol] + Sulfoacetate [cytosol] | several | - | - | -
D Tartrate facilitated transport periplasm | D-tartrate [periplasm] ⇌ D-tartrate [cytosol] | several | - | - | -
Taurine transport via ABC system (periplasm) | ATP [cytosol] + H2O [cytosol] + Taurine [periplasm] → ADP [cytosol] + H+ [cytosol] + Phosphate [cytosol] + Taurine [cytosol] | several | 3.6.3.36 | WP_037024926.1 and WP_037024929.1 and WP_037024937.1 | -
Thymidine transport in via proton symport (periplasm) | H+ [periplasm] + Thymidine [periplasm] ⇌ H+ [cytosol] + Thymidine [cytosol] | several | - | - | -
Trehalose transport via PEP:Pyr PTS (periplasm) | Phosphoenolpyruvate [cytosol] + Trehalose [periplasm] → Pyruvate [cytosol] + Alpha,alpha'-Trehalose 6-phosphate [cytosol] | several | 2.7.1.69 | - | -
L-tryptophan reversible transport via proton symport (periplasm) | H+ [periplasm] + L-Tryptophan [periplasm] ⇌ H+ [cytosol] + L-Tryptophan [cytosol] | several | - | WP_037022429.1 | -
L-tyrosine reversible transport via proton symport (periplasm) | H+ [periplasm] + L-Tyrosine [periplasm] ⇌ H+ [cytosol] + L-Tyrosine [cytosol] | several | - | WP_037021582.1 or WP_037022429.1 or WP_052114401.1 | -
UHBZ1t LPAREN pp RPAREN | H+ [periplasm] + 4-Hydroxybenzoate [periplasm] ⇌ 4-Hydroxybenzoate [cytosol] + H+ [cytosol] | several | - | WP_037022431.1 | -
Urea transport via facilitate diffusion (periplasm) | Urea [periplasm] ⇌ Urea [cytosol] | several | - | WP_081950817.1 | -
L-valine transport via ABC system (periplasm) | ATP [cytosol] + H2O [cytosol] + L-Valine [periplasm] → ADP [cytosol] + H+ [cytosol] + Phosphate [cytosol] + L-Valine [cytosol] | several | - | (WP_037026106.1 and WP_037026107.1 and WP_037026109.1 and WP_037026111.1) or (WP_037023282.1 and WP_037023283.1 and WP_037023284.1 and WP_037023285.1 and WP_037023286.1) | -
L-valine reversible transport via proton symport (periplasm) | H+ [periplasm] + L-Valine [periplasm] ⇌ H+ [cytosol] + L-Valine [cytosol] | several | - | WP_037022695.1 | -
Xanthine transport in via proton symport (periplasm) | H+ [periplasm] + Xanthine [periplasm] → H+ [cytosol] + Xanthine [cytosol] | several | - | WP_037024159.1 | -
Xanthosine transport via proton symport (periplasm) | H+ [periplasm] + Xanthosine [periplasm] ⇌ H+ [cytosol] + Xanthosine [cytosol] | several | - | - | -
D-xylose transport via ABC system (periplasm) | ATP [cytosol] + H2O [cytosol] + D-Xylose [periplasm] → ADP [cytosol] + H+ [cytosol] + Phosphate [cytosol] + D-Xylose [cytosol] | several | - | WP_037022415.1 and WP_037022417.1 and WP_037022419.1 | -
Zinc transport out via antiport (periplasm) | Zinc [cytosol] + H+ [periplasm] + Potassium [periplasm] → H+ [cytosol] + Potassium [cytosol] + Zinc [periplasm] | several | - | WP_037024377.1 and WP_037024378.1 and WP_037024381.1 and WP_037024384.1 | -
L-arginine transport via ABC system (periplasm) | ATP [cytosol] + H2O [cytosol] + L-Arginine [periplasm] → ADP [cytosol] + L-Arginine [cytosol] + H+ [cytosol] + Phosphate [cytosol] | several | 3.6.3.21 | (WP_037024843.1 and WP_037024848.1) or (WP_037026106.1 and WP_037026107.1 and WP_037026109.1 and WP_037026111.1) | -
L-arginine transport out via proton antiport (cytoplasm to periplasm) | L-Arginine [cytosol] + H+ [periplasm] → H+ [cytosol] + L-Arginine [periplasm] | several | - | WP_037023488.1 | -
Lysine/Cadaverine antiporter (periplasm) | 1,5-Diaminopentane [cytosol] + H+ [periplasm] + L-Lysine [periplasm] → H+ [cytosol] + L-Lysine [cytosol] + 1,5-Diaminopentane [periplasm] | several | - | - | -
L-lysine transport out via proton antiport (cytoplasm to periplasm) | L-Lysine [cytosol] + H+ [periplasm] → H+ [cytosol] + L-Lysine [periplasm] | several | - | WP_037023230.1 or WP_037023488.1 | -
L-lysine transport via ABC system (periplasm) | ATP [cytosol] + H2O [cytosol] + L-Lysine [periplasm] → ADP [cytosol] + H+ [cytosol] + L-Lysine [cytosol] + Phosphate [cytosol] | several | 3.6.3.21 | (WP_037024843.1 and WP_037024848.1) or (WP_037024253.1 and WP_037024255.1 and WP_037024257.1 and WP_037024260.1) | -
D-arabinose transport via proton symport (periplasm) | H+ [periplasm] + D Arabinose [periplasm] → H+ [cytosol] + D Arabinose [cytosol] | several | - | WP_037023148.1 | -
D-arabinose transport via proton antiport (periplasm) | H+ [periplasm] + D Arabinose [cytosol] → H+ [cytosol] + D Arabinose [periplasm] | several | - | WP_037021689.1 | -
Iron (II) transport via ABC system (GTP) (periplasm) | GTP [cytosol] + H2O [cytosol] + Fe2+ [periplasm] → Fe2+ [cytosol] + GDP [cytosol] + H+ [cytosol] + Phosphate [cytosol] | several | - | WP_037023689.1 | -
Iron(II) transport out via antiport (periplasm) | Fe2+ [cytosol] + H+ [periplasm] + Potassium [periplasm] → H+ [cytosol] + Potassium [cytosol] + Fe2+ [periplasm] | several | - | WP_037024377.1 and WP_037024378.1 and WP_037024381.1 and WP_037024384.1 | -
Melibiose transport in via symport (periplasm) | H+ [periplasm] + Melibiose [periplasm] → H+ [cytosol] + Melibiose [cytosol] | several | - | - | -
Melibiose transport in via antiport (periplasm) | Melibiose [cytosol] + H+ [periplasm] → H+ [cytosol] + Melibiose [periplasm] | several | - | WP_037021689.1 | -
Spermidine transport via ABC system (periplasm) | ATP [cytosol] + H2O [cytosol] + Spermidine [periplasm] → ADP [cytosol] + H+ [cytosol] + Phosphate [cytosol] + Spermidine [cytosol] | several | 3.6.3.31 | WP_037024153.1 and WP_037024154.1 and WP_037024155.1 and WP_037024156.1 | -
Spermidine transport out via proton antiport (periplasm) | Spermidine [cytosol] + H+ [periplasm] → H+ [cytosol] + Spermidine [periplasm] | several | - | WP_000679427.1 and WP_037023080.1 | -
L-threonine transport via ABC system (periplasm) | ATP [cytosol] + H2O [cytosol] + L-Threonine [periplasm] → ADP [cytosol] + H+ [cytosol] + Phosphate [cytosol] + L-Threonine [cytosol] | several | - | WP_037023282.1 and WP_037023283.1 and WP_037023284.1 and WP_037023285.1 and WP_037023286.1 | -
L-threonine efflux transport via proton antiport (periplasm) | L-Threonine [cytosol] + H+ [periplasm] → H+ [cytosol] + L-Threonine [periplasm] | several | - | WP_037026502.1 | -
L-threonine  via sodium symport (periplasm) | Sodium [periplasm] + L-Threonine [periplasm] → Sodium [cytosol] + L-Threonine [cytosol] | several | - | WP_037022680.1 | -

Genes: WP_037024587.1, WP_037024917.1, WP_037024026.1, WP_037021755.1, WP_037024159.1, WP_037025822.1, WP_037026700.1, WP_037021689.1, WP_037024843.1, WP_037024848.1, WP_037026106.1, WP_037026107.1, WP_037026109.1, WP_037026111.1, WP_037023488.1, WP_037023711.1, WP_037022058.1, WP_037026151.1, WP_037024377.1, WP_037024378.1, WP_037024381.1, WP_037024384.1, WP_037025314.1, WP_037024616.1, WP_037021758.1, WP_037023148.1, WP_037022822.1, WP_037024926.1, WP_037024929.1, WP_037024937.1, WP_037023689.1, WP_037024947.1, WP_037023274.1, WP_037021938.1, WP_037021939.1, WP_037021941.1, WP_037021943.1, WP_037023221.1, WP_037024840.1, WP_037021778.1, WP_037024053.1, WP_037025432.1, WP_037023282.1, WP_037023283.1, WP_037023284.1, WP_037023285.1, WP_037023286.1, WP_037022695.1, WP_037024072.1, WP_037024071.1, WP_037022991.1, WP_037026749.1, WP_037024253.1, WP_037024255.1, WP_037024257.1, WP_037024260.1, WP_037023230.1, WP_037024697.1, WP_037024698.1, WP_037024695.1, WP_037022390.1, WP_037024795.1, WP_037023940.1, WP_037021582.1, WP_037022429.1, WP_052114401.1, WP_037024149.1, WP_037021798.1, WP_037023501.1, WP_037023010.1, WP_037024153.1, WP_037024154.1, WP_037024155.1, WP_037024156.1, WP_037024467.1, WP_037024468.1, WP_037024470.1, WP_037024472.1, WP_037024474.1, WP_037022680.1, WP_000679427.1, WP_037023080.1, WP_037026502.1, WP_037022431.1, WP_081950817.1, WP_037022415.1, WP_037022417.1, WP_037022419.1